NAD(+) biosynthesis in Phytoactinopolyspora mesophila

Class: Cofactor biosynthesis. Proteins placed by automatic annotation (unreviewed entries).

Sub-pathway: iminoaspartate from L-aspartate (oxidase route)
Step 1 of 1: L-aspartate oxidase (EC 1.4.3.16). Genes: F7O44_13620 (A0A7K3M592)
  L-aspartate + O2 = iminosuccinate + H2O2 [RHEA:25876]

Sub-pathway: nicotinate D-ribonucleotide from nicotinate
Step 1 of 1: nicotinate phosphoribosyltransferase (EC 6.3.4.21). Genes: F7O44_17075 (A0A7K3M6B0)
  5-phospho-alpha-D-ribose 1-diphosphate + nicotinate + ATP + H2O = nicotinate beta-D-ribonucleotide + ADP + phosphate + diphosphate [RHEA:36163]

Sub-pathway: quinolinate from L-kynurenine
Step 2 of 3: kynureninase (EC 3.7.1.3). Genes: kynU (F7O44_14465, A0A7K3M4U9)
  3-hydroxy-L-kynurenine + H2O = 3-hydroxyanthranilate + L-alanine + H(+) [RHEA:25143]
  L-kynurenine + H2O = anthranilate + L-alanine + H(+) [RHEA:16813]

Sub-pathway: quinolinate from iminoaspartate
Step 1 of 1: quinolinate synthase (EC 2.5.1.72). Genes: nadA (F7O44_09355, A0A7K3M1U8)
  iminosuccinate + dihydroxyacetone phosphate = quinolinate + phosphate + 2 H2O + H(+) [RHEA:25888]

Sub-pathway: nicotinate D-ribonucleotide from quinolinate
Step 1 of 1: nicotinate-nucleotide diphosphorylase (carboxylating) (EC 2.4.2.19). Genes: F7O44_13625 (A0A7K3M468)
  nicotinate beta-D-ribonucleotide + CO2 + diphosphate = quinolinate + 5-phospho-alpha-D-ribose 1-diphosphate + 2 H(+) [RHEA:12733]

Sub-pathway: deamido-NAD(+) from nicotinate D-ribonucleotide
Step 1 of 1: nicotinate-nucleotide adenylyltransferase (EC 2.7.7.18). Genes: nadD (F7O44_21215, A0A7K3M8I8)
  nicotinate beta-D-ribonucleotide + ATP + H(+) = deamido-NAD(+) + diphosphate [RHEA:22860]

Sub-pathway: NAD(+) from deamido-NAD(+) (L-Gln route)
Step 1 of 1: NAD(+) synthase (glutamine-hydrolyzing) (EC 6.3.5.1). Genes: nadE (F7O44_09040, A0A7K3M2S1)
  deamido-NAD(+) + L-glutamine + ATP + H2O = L-glutamate + AMP + diphosphate + NAD(+) + H(+) [RHEA:24384]
